L-histidine biosynthesis in Bondarzewia mesenterica

Class: Amino-acid biosynthesis. Proteins placed by automatic annotation (unreviewed entries).

Sub-pathway: L-histidine from 5-phospho-alpha-D-ribose 1-diphosphate
Step 1 of 9: ATP phosphoribosyltransferase (EC 2.4.2.17). Genes: EW146_g4432 (A0A4S4LUK4)
  1-(5-phospho-beta-D-ribosyl)-ATP + diphosphate = 5-phospho-alpha-D-ribose 1-diphosphate + ATP [RHEA:18473]
Step 3 of 9: phosphoribosyl-AMP cyclohydrolase (EC 3.5.4.19); phosphoribosyl-ATP diphosphatase (EC 3.6.1.31); histidinol dehydrogenase (EC 1.1.1.23). Genes: EW146_g5235 (A0A4S4LT61)
  1-(5-phospho-beta-D-ribosyl)-5'-AMP + H2O = 1-(5-phospho-beta-D-ribosyl)-5-[(5-phospho-beta-D-ribosylamino)methylideneamino]imidazole-4-carboxamide [RHEA:20049]
  1-(5-phospho-beta-D-ribosyl)-ATP + H2O = 1-(5-phospho-beta-D-ribosyl)-5'-AMP + diphosphate + H(+) [RHEA:22828]
  L-histidinol + 2 NAD(+) + H2O = L-histidine + 2 NADH + 3 H(+) [RHEA:20641]
Step 4 of 9: 1-(5-phosphoribosyl)-5-[(5-phosphoribosylamino)methylideneamino]imidazole-4-carboxamide isomerase (EC 5.3.1.16). Genes: EW146_g10371 (A0A4S4KXX5), EW146_g1451 (A0A4S4M3U9)
  1-(5-phospho-beta-D-ribosyl)-5-[(5-phospho-beta-D-ribosylamino)methylideneamino]imidazole-4-carboxamide = 5-[(5-phospho-1-deoxy-D-ribulos-1-ylimino)methylamino]-1-(5-phospho-beta-D-ribosyl)imidazole-4-carboxamide [RHEA:15469]
Step 5 of 9: imidazole glycerol-phosphate synthase (EC 4.3.2.10); glutaminase (EC 3.5.1.2). Genes: EW146_g1080 (A0A4S4M6D1)
  5-[(5-phospho-1-deoxy-D-ribulos-1-ylimino)methylamino]-1-(5-phospho-beta-D-ribosyl)imidazole-4-carboxamide + L-glutamine = D-erythro-1-(imidazol-4-yl)glycerol 3-phosphate + 5-amino-1-(5-phospho-beta-D-ribosyl)imidazole-4-carboxamide + L-glutamate + H(+) [RHEA:24793]
  L-glutamine + H2O = L-glutamate + NH4(+) [RHEA:15889]
Step 6 of 9: imidazoleglycerol-phosphate dehydratase (EC 4.2.1.19). Genes: EW146_g971 (A0A4S4M5S6)
  D-erythro-1-(imidazol-4-yl)glycerol 3-phosphate = 3-(imidazol-4-yl)-2-oxopropyl phosphate + H2O [RHEA:11040]
Step 8 of 9: histidinol-phosphatase (EC 3.1.3.15). Genes: EW146_g4952 (A0A4S4LTZ2)
  L-histidinol phosphate + H2O = L-histidinol + phosphate [RHEA:14465]
